A KEGG organism pathway
Organism: Ruoffia tabacinasalis (Prokaryotes > Bacteria > Bacilli > Ruoffia)
Genes are placed on KEGG's reference pathway by orthology. The organism may not use every step.
Only part of this genome's gene assignments is listed here.

## Genes
- mvk (VQP54_04235): mevalonate kinase [K00869; EC 2.7.1.36]

This pathway is Peroxisome - Ruoffia tabacinasalis.
KEGG pathway rtf04146
Class: Cellular Processes > Transport and catabolism
